Pathway: Glycerolipid metabolism - Methylomonas rapida
KEGG pathway mrp00561
Organism: Methylomonas rapida (Prokaryotes > Bacteria > other Gammaproteobacteria > Methylomonas)
Projected from a reference pathway through KEGG orthologs, so not all of it need apply to this organism.
Only part of this genome's gene assignments is listed here.
Class: Metabolism > Lipid metabolism

Reactions
  Acyl phosphate + sn-Glycerol 3-phosphate => 1-Acyl-sn-glycerol 3-phosphate. Acyl phosphate + sn-Glycerol 3-phosphate <=> 1-Acyl-sn-glycerol 3-phosphate + Orthophosphate (R12241, EC 2.3.1.275). Catalysed by acyl phosphate:glycerol-3-phosphate acyltransferase: plsY (NM686_019185).
  Glycerone => Glycerone phosphate. Phosphoenolpyruvate + Glycerone <=> Pyruvate + Glycerone phosphate (R01012, EC 2.7.1.121). Catalysed by phosphoenolpyruvate---glycerone phosphotransferase subunit DhaK: dhaK (NM686_015710); phosphoenolpyruvate---glycerone phosphotransferase subunit DhaL: dhaL (NM686_015705).
  Glycerol <=> D-Glyceraldehyde. Glycerol + NADP+ <=> D-Glyceraldehyde + NADPH + H+ (R01041, EC 1.1.1.2). Catalysed by alcohol dehydrogenase (NADP+): NM686_007615.
  Acyl-[acyl-carrier protein] => Acyl phosphate. Acyl-[acyl-carrier protein] + Orthophosphate <=> Acyl phosphate + Acyl-carrier protein (R12240, EC 2.3.1.274). Catalysed by phosphate acyltransferase: plsX (NM686_015950).
